One subsystem of 16bestgem Pylaiella littoralis, a genome-scale metabolic model of Pylaiella littoralis: 11 reactions and 70 genes.

1. 2-Phospho-D-glycerate hydro-lyase
   2-phospho-D-glycerate <-> phosphoenolpyruvate + H2O  (cytosol)
   Genes: (P_littoralis_Contig81_51_2) or (P_littoralis_Contig34_37_2) or (P_littoralis_Contig8_173_1) or (P_littoralis_Contig5_199_3)

2. ATP:pyruvate O2-phosphotransferase
   H+ + phosphoenolpyruvate + ADP -> pyruvate + ATP  (cytosol)
   Genes: (P_littoralis_Contig34_44_1) or (P_littoralis_Contig7_219_1) or (P_littoralis_Contig88_30_1) or (P_littoralis_Contig316_29_1) or (P_littoralis_Contig6_126_2)

3. 2-Phospho-D-glycerate 2,3-phosphomutase
   2-phospho-D-glycerate <-> 3-phospho-D-glycerate  (cytosol)
   Genes: (P_littoralis_Contig370_25_1 and P_littoralis_Contig370_22_2) or (P_littoralis_Contig520_6_2) or (P_littoralis_Contig680_42_1 and P_littoralis_Contig79_120_1) or (P_littoralis_Contig637_18_2) or (P_littoralis_Contig276_69_1) or (P_littoralis_Contig680_42_1) or (P_littoralis_Contig144_104_1) or (P_littoralis_Contig6_239_2) or (P_littoralis_Contig483_41_6) or (P_littoralis_Contig224_76_1) or (P_littoralis_Contig125_62_1)

4. ATP:3-phospho-D-glycerate 1-phosphotransferase
   3-phospho-D-glycerate + ATP <-> 3-phospho-D-glyceroyl phosphate + ADP  (cytosol)
   Genes: (P_littoralis_Contig434_20_2) or (P_littoralis_Contig85_1_1) or (P_littoralis_Contig18_71_1) or (P_littoralis_Contig121_15_1) or (P_littoralis_Contig74_129_3) or (P_littoralis_Contig940_3_1) or (P_littoralis_Contig694_3_1) or (P_littoralis_Contig694_3_1 and P_littoralis_Contig434_20_2) or (P_littoralis_Contig18_71_1 and P_littoralis_Contig377_19_1) or (P_littoralis_Contig694_1_1)

5. D-Glyceraldehyde-3-phosphate:NAD+ oxidoreductase(phosphorylating)
   D-glyceraldehyde 3-phosphate + phosphate + NAD+ <-> H+ + 3-phospho-D-glyceroyl phosphate + NADH  (cytosol)
   Genes: (P_littoralis_Contig188_53_2) or (P_littoralis_Contig63_2_1) or (P_littoralis_Contig343_44_1) or (P_littoralis_Contig56_150_1) or (P_littoralis_Contig54_141_1) or (P_littoralis_Contig412_25_2) or (P_littoralis_Contig404_29_1) or (P_littoralis_Contig720_25_1) or (P_littoralis_Contig343_44_1 and P_littoralis_Contig54_141_1)

6. 2-Phospho-D-glycerate 2,3-phosphomutase
   2-phospho-D-glycerate <-> 3-phospho-D-glycerate  (cytosol)
   Genes: (P_littoralis_Contig520_6_2) or (P_littoralis_Contig47_61_8) or (P_littoralis_Contig637_18_2) or (P_littoralis_Contig370_25_1) or (P_littoralis_Contig688_25_1) or (P_littoralis_Contig6_239_2) or (P_littoralis_Contig370_25_1 and P_littoralis_Contig370_22_2) or (P_littoralis_Contig276_69_1) or (P_littoralis_Contig680_42_1 and P_littoralis_Contig79_120_1) or (P_littoralis_Contig680_42_1) or (P_littoralis_Contig224_76_1)

7. hexokinase
   D-glucopyranose + ATP -> D-glucopyranose 6-phosphate + ADP + H+  (cytosol)
   Genes: (P_littoralis_Contig4_109_3) or (P_littoralis_Contig30_113_1) or (P_littoralis_Contig254_8_2) or (P_littoralis_Contig130_65_1) or (P_littoralis_Contig57_54_1) or (P_littoralis_Contig54_106_1)

8. beta-D-Glucose 6-phosphate ketol-isomerase
   α-D-glucose 6-phosphate <-> β-D-fructofuranose 6-phosphate  (cytosol)
   Genes: (P_littoralis_Contig174_29_6) or (P_littoralis_Contig515_18_7) or (P_littoralis_Contig512_3_1) or (P_littoralis_Contig512_3_1 and P_littoralis_Contig515_18_7) or (P_littoralis_Contig605_1_3 and P_littoralis_Contig31_4_1)

9. 6-phosphofructokinase
   ATP + β-D-fructofuranose 6-phosphate -> H+ + ADP + β-D-fructofuranose 1,6-bisphosphate  (cytosol)
   Genes: (P_littoralis_Contig9_244_4) or (P_littoralis_Contig2_224_2) or (P_littoralis_Contig13_107_3) or (P_littoralis_Contig9_244_4 and P_littoralis_Contig13_107_3) or (P_littoralis_Contig406_58_2) or (P_littoralis_Contig27_48_1)

10. 1,6-Diphosphofructose aldolase
   β-D-fructofuranose 1,6-bisphosphate <-> D-glyceraldehyde 3-phosphate + glycerone phosphate  (cytosol)
   Genes: (P_littoralis_Contig301_7_1) or (P_littoralis_Contig1_283_1) or (P_littoralis_Contig44_64_5 and P_littoralis_Contig44_64_4) or (P_littoralis_Contig391_10_3 and P_littoralis_Contig391_48_1) or (P_littoralis_Contig449_11_2) or (P_littoralis_Contig52_3_1) or (P_littoralis_Contig85_112_2) or (P_littoralis_Contig87_170_2) or (P_littoralis_Contig100_25_3) or (P_littoralis_Contig44_64_4) or (P_littoralis_Contig391_48_1) or (P_littoralis_Contig44_64_5) or (P_littoralis_Contig227_77_1) or (P_littoralis_Contig391_10_3) or (P_littoralis_Contig85_112_2 and P_littoralis_Contig449_11_2) or (P_littoralis_Contig365_4_1)

11. D-Glyceraldehyde-3-phosphate ketol-isomerase
   D-glyceraldehyde 3-phosphate <-> glycerone phosphate  (cytosol)
   Genes: (P_littoralis_Contig16_104_3) or (P_littoralis_Contig404_29_1) or (P_littoralis_Contig54_141_1) or (P_littoralis_Contig720_25_1) or (P_littoralis_Contig18_71_1)

Genes: P_littoralis_Contig81_51_2, P_littoralis_Contig34_37_2, P_littoralis_Contig8_173_1, P_littoralis_Contig5_199_3, P_littoralis_Contig370_25_1, P_littoralis_Contig370_22_2, P_littoralis_Contig520_6_2, P_littoralis_Contig680_42_1, P_littoralis_Contig79_120_1, P_littoralis_Contig637_18_2, P_littoralis_Contig276_69_1, P_littoralis_Contig144_104_1, P_littoralis_Contig6_239_2, P_littoralis_Contig483_41_6, P_littoralis_Contig224_76_1, P_littoralis_Contig125_62_1, P_littoralis_Contig9_244_4, P_littoralis_Contig2_224_2, P_littoralis_Contig13_107_3, P_littoralis_Contig406_58_2, P_littoralis_Contig27_48_1, P_littoralis_Contig301_7_1, P_littoralis_Contig1_283_1, P_littoralis_Contig44_64_5, P_littoralis_Contig44_64_4, P_littoralis_Contig391_10_3, P_littoralis_Contig391_48_1, P_littoralis_Contig449_11_2, P_littoralis_Contig52_3_1, P_littoralis_Contig85_112_2, P_littoralis_Contig87_170_2, P_littoralis_Contig100_25_3, P_littoralis_Contig227_77_1, P_littoralis_Contig365_4_1, P_littoralis_Contig188_53_2, P_littoralis_Contig63_2_1, P_littoralis_Contig343_44_1, P_littoralis_Contig56_150_1, P_littoralis_Contig54_141_1, P_littoralis_Contig412_25_2, P_littoralis_Contig404_29_1, P_littoralis_Contig720_25_1, P_littoralis_Contig4_109_3, P_littoralis_Contig30_113_1, P_littoralis_Contig254_8_2, P_littoralis_Contig130_65_1, P_littoralis_Contig57_54_1, P_littoralis_Contig54_106_1, P_littoralis_Contig34_44_1, P_littoralis_Contig7_219_1, P_littoralis_Contig88_30_1, P_littoralis_Contig316_29_1, P_littoralis_Contig6_126_2, P_littoralis_Contig174_29_6, P_littoralis_Contig515_18_7, P_littoralis_Contig512_3_1, P_littoralis_Contig605_1_3, P_littoralis_Contig31_4_1, P_littoralis_Contig434_20_2, P_littoralis_Contig85_1_1, P_littoralis_Contig18_71_1, P_littoralis_Contig121_15_1, P_littoralis_Contig74_129_3, P_littoralis_Contig940_3_1, P_littoralis_Contig694_3_1, P_littoralis_Contig377_19_1, P_littoralis_Contig694_1_1, P_littoralis_Contig47_61_8, P_littoralis_Contig688_25_1, P_littoralis_Contig16_104_3

Subsystem: glycolysis III (from glucose)